One subsystem of EMBL GEMs Methylobacterium nodulans ORS 2060, a genome-scale metabolic model of Methylobacterium nodulans ORS 2060: 8 reactions and 6 genes.
The model file names no subsystems; reactions are grouped by the subsystem or pathway that their identifiers have in BiGG, VMH, KEGG or MetaCyc, so a group may be only a fragment of its pathway.

- L-Arginine + H2O → Urea + L Ornithine in the cytosol. Arginase (EC 3.5.3.1), encoded by WP_015927916.1.
- Carbamoyl phosphate + L Ornithine ⇌ L-Citrulline + H+ + Phosphate in the cytosol. Ornithine carbamoyltransferase (EC 2.1.3.3), encoded by WP_015933751.1.
- (R)-2,3-Dihydroxy-3-methylpentanoate → H2O + R 2 Oxo 3 methylpentanoate in the cytosol. Dihydroxy acid dehydratase  2 3 dihydroxy 3 methylpentanoate, encoded by WP_015928358.1.
- H2O + L-Isoleucine + NAD+ ⇌ H+ + NADH + Ammonium + R 2 Oxo 3 methylpentanoate in the cytosol. Isoleucine dehydrogenase (EC 1.4.1.20, 1.4.1.9), no gene assigned.
- L-Glutamate + 3-(Imidazol-4-yl)-2-oxopropyl phosphate → 2-Oxoglutarate + H+ + L-Histidinol phosphate in the cytosol. Histidinol phosphate transaminase (EC 2.6.1.9), encoded by WP_015932244.1.
- H+ + H2O + 1-(5-Phosphoribosyl)-AMP → 1-(5-Phosphoribosyl)-5-[(5-phosphoribosylamino)methylideneamino]imidazole-4-carboxamide in the cytosol. Phosphoribosyl AMP cyclohydrolase (EC 3.5.4.19), encoded by WP_015933477.1.
- O-Succinyl-L-homoserine + Methanethiol → H+ + L-Methionine + Succinate in the cytosol. O succinylhomoserine lyase  methanethiol (EC 4.2.99.9), no gene assigned.
- L-Aspartate + 2-keto-4-methylthiobutyrate → L-Methionine + Oxaloacetate in the cytosol. 2 keto 4 methylthiobutyrate transamination, encoded by WP_015933254.1.

Subsystem: Amino acids and related molecules